MapMan bin: Cell wall organisation > cutin and suberin > cuticular lipid formation > alkane-forming pathway > CER1-CER3 alkane-forming complex > aldehyde-generating component CER3
Species: Spirodela polyrhiza
Database: MapMan bin assignment (PLAZA 5.0)
Identifier: 21.9.1.7.1.2
Parent bin: Cell wall organisation > cutin and suberin > cuticular lipid formation > alkane-forming pathway > CER1-CER3 alkane-forming complex

Genes assigned to this bin (1):
- Spipo5G0009000
